Tropane, piperidine and pyridine alkaloid biosynthesis - Fundidesulfovibrio sp. YSD1
KEGG pathway fun00960
Organism: Fundidesulfovibrio sp. YSD1
Genes are placed on KEGG's reference pathway by orthology. The organism may not use every step.
Only part of this genome's gene assignments is listed here.
Class: Metabolism > Biosynthesis of other secondary metabolites

Reactions
* L-Phenylalanine <=> Phenylpyruvate. L-Phenylalanine + 2-Oxoglutarate <=> Phenylpyruvate + L-Glutamate (R00694, EC 2.6.1.9). Catalysed by histidinol-phosphate aminotransferase: hisC_1 (YSD1_23230).
